Urea cycle in Fusarium kuroshium

Class: Nitrogen metabolism. Proteins placed by automatic annotation (unreviewed entries).

Sub-pathway: L-ornithine and urea from L-arginine
Step 1 of 1: arginase (EC 3.5.3.1). Genes: CDV36_001440 (A0A3M2SMS9)
  L-arginine + H2O = urea + L-ornithine [RHEA:20569]
